Gluconeogenesis in Streptococcus pneumoniae TIGR4 ATCC BAA-334

Genome GCF_000006885.1 (Bacilli); 2 of 6 orthologous groups present.

- PpsA, Phosphoenolpyruvate synthase/pyruvate phosphate dikinase (COG0574; EC 2.7.9.1;EC 2.7.9.2): SP_RS03890 (WP_001245833.1, 289 aa)
  pyruvate + phosphate + ATP = phosphoenolpyruvate + AMP + diphosphate + H(+); pyruvate + ATP + H2O = phosphoenolpyruvate + AMP + phosphate + 2 H(+)
- SuhB, Archaeal fructose-1,6-bisphosphatase (COG0483; EC 3.1.3.11): SP_RS06875 (WP_000444041.1, 257 aa)
  beta-D-fructose 1,6-bisphosphate + H2O = beta-D-fructose 6-phosphate + phosphate
Not found in this genome: PckA (COG1866), PckG (COG1274), Fbp (COG0158), FbpC (COG3855)
